Organism: Acidilutibacter cellobiosedens JN-28, genome GCF_004103715.1 (Tissierellia); 8 of 8 orthologous groups of one pathway present.

- NtpA, Archaeal/vacuolar-type H+-ATPase catalytic subunit A/Vma1 (COG1155; EC 7.1.2.2): EQM13_RS00885 (WP_071140654.1, 586 aa), EQM13_RS04465 (WP_071140303.1, 587 aa)
  ATP + H2O + 4 H(+)(in) = ADP + phosphate + 5 H(+)(out)
- NtpB, Archaeal/vacuolar-type H+-ATPase subunit B/Vma2 (COG1156; EC 7.1.2.2): EQM13_RS00890 (WP_114219400.1, 460 aa), EQM13_RS04470 (WP_128752046.1, 460 aa)
  ATP + H2O + 4 H(+)(in) = ADP + phosphate + 5 H(+)(out)
- NtpI, Archaeal/vacuolar-type H+-ATPase subunit I/STV1 (COG1269; EC 7.1.2.2): EQM13_RS00865 (WP_128751655.1, 649 aa), EQM13_RS04440 (WP_128752045.1, 638 aa)
  ATP + H2O + 4 H(+)(in) = ADP + phosphate + 5 H(+)(out)
- NtpE, Archaeal/vacuolar-type H+-ATPase subunit E/Vma4 (COG1390; EC 7.1.2.2): EQM13_RS00880 (WP_071140631.1, 209 aa), EQM13_RS04450 (WP_071140301.1, 199 aa)
  ATP + H2O + 4 H(+)(in) = ADP + phosphate + 5 H(+)(out)
- NtpD, Archaeal/vacuolar-type H+-ATPase subunit D/Vma8 (COG1394; EC 7.1.2.2): EQM13_RS00895 (WP_114219401.1, 205 aa), EQM13_RS04475 (WP_071140305.1, 210 aa)
  ATP + H2O + 4 H(+)(in) = ADP + phosphate + 5 H(+)(out)
- NtpF, Archaeal/vacuolar-type H+-ATPase subunit F/Vma7 (COG1436; EC 7.1.2.2): EQM13_RS00875 (WP_071140630.1, 101 aa), EQM13_RS04460 (WP_200796121.1, 108 aa)
  ATP + H2O + 4 H(+)(in) = ADP + phosphate + 5 H(+)(out)
- NtpC, Archaeal/vacuolar-type H+-ATPase subunit C/Vma6 (COG1527; EC 7.1.2.2): EQM13_RS00860 (WP_071140627.1, 347 aa), EQM13_RS04455 (WP_071140302.1, 330 aa)
  ATP + H2O + 4 H(+)(in) = ADP + phosphate + 5 H(+)(out)
- NtpH, Archaeal/vacuolar-type H+-ATPase subunit H (COG2811; EC 7.1.2.2): EQM13_RS04435 (WP_128752044.1, 107 aa)
  ATP + H2O + 4 H(+)(in) = ADP + phosphate + 5 H(+)(out)

Pathway or system: A/V-type ATP synthase.
